Protein export - Leptotrichia alba
KEGG pathway lala03060
Organism: Leptotrichia alba (Prokaryotes > Bacteria > Fusobacteriota > Leptotrichia)
Genes are placed on KEGG's reference pathway by orthology. The organism may not use every step.
Only part of this genome's gene assignments is listed here.
Class: Genetic Information Processing > Folding, sorting and degradation

[Genes]
* ffs (AB8B28_08845): signal recognition particle 4.5S RNA [K01983]
* secA (AB8B28_04375): preprotein translocase subunit SecA [K03070; EC 7.4.2.8]
* secE (AB8B28_02545): preprotein translocase subunit SecE [K03073]
* secF (AB8B28_02685): preprotein translocase subunit SecF [K03074]
* secG (AB8B28_03670): preprotein translocase subunit SecG [K03075]
* secY (AB8B28_01055): preprotein translocase subunit SecY [K03076]
* lepB (AB8B28_04875): signal peptidase I [K03100; EC 3.4.21.89]
* lspA (AB8B28_10385): signal peptidase II [K03101; EC 3.4.23.36]
* ffh (AB8B28_11190): signal recognition particle subunit SRP54 [K03106; EC 3.6.5.4]
* ftsY (AB8B28_01345): fused signal recognition particle receptor [K03110]
* tatC (AB8B28_09460): sec-independent protein translocase protein TatC [K03118]
* yajC (AB8B28_01440): preprotein translocase subunit YajC [K03210]
